Target: Irgq
Organism: Mus musculus (translated from human by orthology)
Identifier: Q8VIM9
Protein name: Immunity-related GTPase family Q protein

Regulation collected from pathway and interaction resources:
1. E2f4 (Transcription factor E2F4) regulates transcription of Irgq [HTRIdb; PMID 17531812]
2. Binding partners, no direction known: Gabarapl2 [HINT, IntAct, SPIKE; PMID 17353931, 20562859, 17145710]; Map1lc3a [HuRI, IntAct; PMID 32296183]; Map1lc3b [HuRI, IntAct; PMID 32296183]